Phospholipid metabolism in Pseudomonas anguilliseptica

Class: Lipid metabolism. Proteins placed by automatic annotation (unreviewed entries).

Member: acyl phosphate:glycerol-3-phosphate acyltransferase (EC 2.3.1.275). Genes: plsY (SAMN05421553_1052, A0A1H4TGK3)
  an acyl phosphate + sn-glycerol 3-phosphate = a 1-acyl-sn-glycero-3-phosphate + phosphate [RHEA:34075]
Member: phosphate acyltransferase (EC 2.3.1.274). Genes: plsX (SAMN05421553_4673, A0A1H5IF45)
  a fatty acyl-[ACP] + phosphate = an acyl phosphate + holo-[ACP] [RHEA:42292]
